Organism: Franconibacter pulveris. Proteins placed by automatic annotation (unreviewed entries).

Member: phosphogluconate dehydratase (EC 4.2.1.12). Genes: edd (ACH50_19885, A0A0J8VHQ0)
  6-phospho-D-gluconate = 2-dehydro-3-deoxy-6-phospho-D-gluconate + H2O [RHEA:17277]

Pathway: Entner-Doudoroff pathway (carbohydrate metabolism) in Franconibacter pulveris.
